Organism: Flavisolibacter ginsenosidimutans. Proteins placed by automatic annotation (unreviewed entries).

Other members. Genes: nirB (FSB75_09525, A0A5B8UHJ5)

Pathway: nitrate reduction (assimilation) (nitrogen metabolism) in Flavisolibacter ginsenosidimutans.
